Glycerophospholipid metabolism in Halarchaeum nitratireducens

Class: Membrane lipid metabolism. Proteins placed by automatic annotation (unreviewed entries).

Member: geranylgeranylglycerol-phosphate geranylgeranyltransferase (EC 2.5.1.42). Genes: GCM10009021_19830 (A0A830GCR1)
  sn-3-O-(geranylgeranyl)glycerol 1-phosphate + (2E,6E,10E)-geranylgeranyl diphosphate = 2,3-bis-O-(geranylgeranyl)-sn-glycerol 1-phosphate + diphosphate [RHEA:18109]
Member: sn-glycerol-1-phosphate dehydrogenase (EC 1.1.1.261). Genes: egsA (GCM10009021_13050, A0A830GB85)
  sn-glycerol 1-phosphate + NADP(+) = dihydroxyacetone phosphate + NADPH + H(+) [RHEA:21416]
  sn-glycerol 1-phosphate + NAD(+) = dihydroxyacetone phosphate + NADH + H(+) [RHEA:21412]
Member: phosphoglycerol geranylgeranyltransferase (EC 2.5.1.41). Genes: GCM10009021_12460 (A0A830G9G7)
  sn-glycerol 1-phosphate + (2E,6E,10E)-geranylgeranyl diphosphate = sn-3-O-(geranylgeranyl)glycerol 1-phosphate + diphosphate [RHEA:23404]
Member: CDP-2,3-bis-(O-geranylgeranyl)-sn-glycerol synthase (EC 2.7.7.67). Genes: carS (GCM10009021_10850, A0A830GAI4)
  2,3-bis-O-(geranylgeranyl)-sn-glycerol 1-phosphate + CTP + H(+) = CDP-2,3-bis-O-(geranylgeranyl)-sn-glycerol + diphosphate [RHEA:25690]
